MapMan bin: RNA processing > mRNA silencing > miRNA pathway > pri-miRNA recruitment factor (STV1)
Species: Davidia involucrata
Database: MapMan bin assignment (PLAZA 5.0)
Identifier: 16.9.2.3
Parent bin: RNA processing > mRNA silencing > miRNA pathway

Genes assigned to this bin (4):
Dinv28467, Dinv35191, Dinv35851, Dinv37377
